Solute transport > carrier-mediated transport > APC superfamily > AAAP family > amino acid transporter (ANT)
Aquilegia oxysepala, MapMan bin assignment (PLAZA 5.0)

Identifier: 24.2.3.4.4
Parent bin: Solute transport > carrier-mediated transport > APC superfamily > AAAP family

Genes assigned to this bin (4):
Aqoxy5G00998, Aqoxy6G01605, Aqoxy6G01846, Aqoxy4G01525
